One subsystem of Gut microbiome atlas model msp_1482, a genome-scale metabolic model of unclassified Bacteroides (metagenomic species pangenome msp_1482): 18 reactions.
The model file names no subsystems; reactions are grouped by the subsystem or pathway that their identifiers have in BiGG, VMH, KEGG or MetaCyc, so a group may be only a fragment of its pathway.

1. L-serine ammonia-lyase, EC 4.2.1.13, 4.3.1.15, 4.3.1.17, 4.3.1.19
   L-Serine => NH3 + Pyruvate  (cytosol)

2. L-Serine:pyruvate aminotransferase, EC 2.6.1.51
   Pyruvate + L-Serine <=> L-Alanine + Hydroxypyruvate  (cytosol)

3. L-Serine:glyoxylate aminotransferase, EC 2.6.1.45
   Glyoxalate + L-Serine <=> Glycine + Hydroxypyruvate  (cytosol)

4. glycine:lipoylprotein oxidoreductase (decarboxylating and, EC 1.4.4.2
   Glycine + H+ + Lipoylprotein => CO2 + S-Aminomethyldihydrolipoylprotein  (cytosol)

5. S-aminomethyldihydrolipoylprotein:(6S)-tetrahydrofolate, EC 2.1.2.10
   Tetrahydrofolate + S-Aminomethyldihydrolipoylprotein <=> NH3 + 5-10-Methylenetetrahydrofolate + Dihydrolipolprotein  (cytosol)

6. dihydrolipoylprotein:NAD+ oxidoreductase, EC 1.8.1.4
   NAD + Dihydrolipolprotein <=> NADH + H+ + Lipoylprotein  (cytosol)

7. Succinyl-CoA:glycine C-succinyl-transferase(decarboxylating), EC 2.3.1.29, 2.3.1.37
   CoA + L-2-Amino-acetoacetate => Acetyl-CoA + Glycine  (cytosol)

8. ATP:L-aspartate 4-phosphotransferase, EC 2.7.2.4
   ATP + L-Aspartate + H+ <=> ADP + 4-Phospho-L-aspartate  (cytosol)

9. L-Aspartate-4-semialdehyde:NADP+ oxidoreductase (phosphorylating), EC 1.2.1.11
   NADP + Phosphate + L-Aspartate4-semialdehyde <=> NADPH + 4-Phospho-L-aspartate  (cytosol)

10. L-Threonine:NAD+ oxidoreductase, EC 1.1.1.103
   NADH + H+ + L-2-Amino-acetoacetate => NAD + L-Threonine  (cytosol)

11. O-Phospho-L-homoserine phospho-lyase (adding water), EC 4.2.3.1, 4.2.99.2
   H2O + O-Phospho-L-homoserine => Phosphate + H+ + L-Threonine  (cytosol)

12. L-Homoserine:NAD+ oxidoreductase, EC 1.1.1.3
   NADH + H+ + L-Aspartate4-semialdehyde => NAD + L-Homoserine  (cytosol)

13. L-Homoserine:NADP+ oxidoreductase, EC 1.1.1.3
   NADPH + H+ + L-Aspartate4-semialdehyde => NADP + L-Homoserine  (cytosol)

14. CDPdiacylglycerol:L-serine 3-O-phosphatidyltransferase, EC 2.7.8.8
   L-Serine + CDP-diacylglycerol => CMP + H+ + ps_BS  (cytosol)

15. 3-Phospho-D-glycerate:NAD+ 2-oxidoreductase, EC 1.1.1.95
   NADH + H+ + 3-Phosphonooxypyruvate => NAD + 3-Phosphoglycerate  (cytosol)

16. 3-Phosphoserine:2-oxoglutarate aminotransferase, EC 2.6.1.52
   2-Oxoglutarate + phosphoserine <=> L-Glutamate + 3-Phosphonooxypyruvate  (cytosol)

17. L-2,4-diaminobutyrate:2-oxoglutarate 4-aminotransferase, EC 2.6.1.76
   L-Glutamate + L-Aspartate4-semialdehyde <=> 2-Oxoglutarate + L-2,4-Diaminobutyrate  (cytosol)

18. L-2,4-diaminobutanoate carboxy-lyase, EC 4.1.1.86
   H+ + L-2,4-Diaminobutyrate => CO2 + 1,3-Propanediamine  (cytosol)

Subsystem: Glycine, serine and threonine metabolism